Glycerophospholipid metabolism in Psychrilyobacter atlanticus DSM 19335
Subsystem of EMBL GEMs Psychrilyobacter atlanticus DSM 19335, a genome-scale metabolic model of Psychrilyobacter atlanticus DSM 19335. It holds 141 reactions and 17 genes.
The model file names no subsystems; reactions are grouped by the subsystem or pathway that their identifiers have in BiGG, VMH, KEGG or MetaCyc, so a group may be only a fragment of its pathway.

- Dodecanoyl-ACP (n-C12:0ACP) + H+ + Phosphate → Acyl carrier protein + Dodecanoly-phosphate (n-C12:0) in the cytosol. Acyl-(acyl carrier protein):phosphate acyltransferase (C12:0), encoded by WP_028855303.1.
- Dodecanoly-phosphate (n-C12:0) + Glycerol 3-phosphate → 1-dodecanoyl-sn-glycerol 3-phosphate + H+ + Phosphate in the cytosol. Acyl-phosphate:glycerol-3-phosphate acyltransferase (C12:0), encoded by WP_028855651.1.
- 1-dodecanoyl-sn-glycerol 3-phosphate + Dodecanoyl-ACP (n-C12:0ACP) → Acyl carrier protein + 1,2-didodecanoyl-sn-glycerol 3-phosphate in the cytosol. 1-tetradecanoyl-sn-glycerol 3-phosphate O-acyltransferase (n-C12:0) (EC 2.3.1.51), encoded by WP_028857512.1.
- CTP + H+ + 1,2-didodecanoyl-sn-glycerol 3-phosphate → CDP-1,2-didodecanoylglycerol + Diphosphate in the cytosol. CDP-diacylglycerol synthetase (n-C12:0) (EC 2.7.7.41), encoded by WP_028856223.1 or WP_028856658.1.
- CDP-1,2-didodecanoylglycerol + Glycerol 3-phosphate → CMP + H+ + Phosphatidylglycerophosphate (didodecanoyl, n-C12:0) in the cytosol. Phosphatidylglycerol synthase (n-C12:0) (EC 2.7.8.5), encoded by WP_028855646.1.
- H2O + Phosphatidylglycerophosphate (didodecanoyl, n-C12:0) → Phosphatidylglycerol (didodecanoyl, n-C12:0) + Phosphate in the cytosol. Phosphatidylglycerol phosphate phosphatase (n-C14:0) (EC 3.1.3.27), encoded by WP_028855198.1.
- CDP-1,2-didodecanoylglycerol + L-Serine → CMP + H+ + Phosphatidylserine (didodecanoyl, n-C12:0) in the cytosol. Phosphatidylserine syntase (n-C12:0) (EC 2.7.8.8), encoded by WP_037029279.1.
- H+ + Phosphatidylserine (didodecanoyl, n-C12:0) → CO2 + Phosphatidylethanolamine (didodecanoyl, n-C12:0) in the cytosol. Phosphatidylserine decarboxylase (n-C12:0) (EC 4.1.1.65), encoded by WP_028857559.1.
- Dodecanoly-phosphate (n-C12:0) + H2O → Dodecanoate (n-C12:0) + 2 H+ + Phosphate in the cytosol. Acylphosphatase (C12:0), encoded by WP_028856118.1.
- H+ + Myristoyl-ACP (n-C14:0ACP) + Phosphate → Acyl carrier protein + Tetradecanoyl-phosphate (n-C14:0) in the cytosol. Acyl-(acyl carrier protein):phosphate acyltransferase (C14:0), encoded by WP_028855303.1.
- Glycerol 3-phosphate + Tetradecanoyl-phosphate (n-C14:0) → 1-tetradecanoyl-sn-glycerol 3-phosphate + H+ + Phosphate in the cytosol. Acyl-phosphate:glycerol-3-phosphate acyltransferase (C14:0), encoded by WP_028855651.1.
- 1-tetradecanoyl-sn-glycerol 3-phosphate + Myristoyl-ACP (n-C14:0ACP) → Acyl carrier protein + 1,2-ditetradecanoyl-sn-glycerol 3-phosphate in the cytosol. 1-tetradecanoyl-sn-glycerol 3-phosphate O-acyltransferase (n-C14:0) (EC 2.3.1.51), encoded by WP_028857512.1.
- CTP + H+ + 1,2-ditetradecanoyl-sn-glycerol 3-phosphate → CDP-1,2-ditetradecanoylglycerol + Diphosphate in the cytosol. CDP-diacylglycerol synthetase (n-C14:0) (EC 2.7.7.41), encoded by WP_028856223.1 or WP_028856658.1.
- CDP-1,2-ditetradecanoylglycerol + Glycerol 3-phosphate → CMP + H+ + Phosphatidylglycerophosphate (ditetradecanoyl, n-C14:0) in the cytosol. Phosphatidylglycerol synthase (n-C14:0), encoded by WP_028855646.1.
- H2O + Phosphatidylglycerophosphate (ditetradecanoyl, n-C14:0) → Phosphatidylglycerol (ditetradecanoyl, n-C14:0) + Phosphate in the cytosol. Phosphatidylglycerol phosphate phosphatase (n-C14:0), encoded by WP_028855198.1.
- CDP-1,2-ditetradecanoylglycerol + L-Serine → CMP + H+ + Phosphatidylserine (ditetradecanoyl, n-C14:0) in the cytosol. Phosphatidylserine syntase (n-C14:0), encoded by WP_037029279.1.
- H+ + Phosphatidylserine (ditetradecanoyl, n-C14:0) → CO2 + Phosphatidylethanolamine (ditetradecanoyl, n-C14:0) in the cytosol. Phosphatidylserine decarboxylase (n-C14:0), encoded by WP_028857559.1.
- H2O + Tetradecanoyl-phosphate (n-C14:0) → 2 H+ + Phosphate + Tetradecanoate (n-C14:0) in the cytosol. Acylphosphatase (C14:0), encoded by WP_028856118.1.
- H+ + Phosphate + Cis-tetradec-7-enoyl-[acyl-carrier protein] (n-C14:1) → Acyl carrier protein + Tetradecanoyl-phosphate (n-C14:1) in the cytosol. Acyl-(acyl carrier protein):phosphate acyltransferase (C14:1), encoded by WP_028855303.1.
- Glycerol 3-phosphate + Tetradecanoyl-phosphate (n-C14:1) → 1-tetradec-7-enoyl-sn-glycerol 3-phosphate + H+ + Phosphate in the cytosol. Acyl-phosphate:glycerol-3-phosphate acyltransferase (C14:1), encoded by WP_028855651.1.
- 1-tetradec-7-enoyl-sn-glycerol 3-phosphate + Cis-tetradec-7-enoyl-[acyl-carrier protein] (n-C14:1) → Acyl carrier protein + 1,2-ditetradec-7-enoyl-sn-glycerol 3-phosphate in the cytosol. 1-tetradec-7-enoyl-sn-glycerol 3-phosphate O-acyltransferase (n-C14:1) (EC 2.3.1.51), no gene assigned.
- CTP + H+ + 1,2-ditetradec-7-enoyl-sn-glycerol 3-phosphate → CDP-1,2-ditetradec-7-enoylglycerol + Diphosphate in the cytosol. CDP-diacylglycerol synthetase (n-C14:1) (EC 2.7.7.41), encoded by WP_028856658.1.
- CDP-1,2-ditetradec-7-enoylglycerol + Glycerol 3-phosphate → CMP + H+ + Phosphatidylglycerophosphate (ditetradec-7-enoyl, n-C14:1) in the cytosol. Phosphatidylglycerol synthase (n-C14:1), no gene assigned.
- H2O + Phosphatidylglycerophosphate (ditetradec-7-enoyl, n-C14:1) → Phosphatidylglycerol (ditetradec-7-enoyl, n-C14:1) + Phosphate in the cytosol. Phosphatidylglycerol phosphate phosphatase (n-C14:1), encoded by WP_028855198.1.
- H2O + Tetradecanoyl-phosphate (n-C14:1) → 2 H+ + Phosphate + Tetradecenoate (n-C14:1) in the cytosol. Acylphosphatase (C14:1), encoded by WP_028856118.1.
- 2-Acyl-sn-glycero-3-phosphoethanolamine (n-C14:1) + ATP + Tetradecenoate (n-C14:1) → AMP + Phosphatidylethanolamine (ditetradec-7-enoyl, n-C14:1) + Diphosphate in the cytosol. 2-acyl-glycerophospho-ethanolamine acyltransferase (n-C14:1), encoded by WP_028857302.1.
- H+ + Palmitoyl-ACP (n-C16:0ACP) + Phosphate → Acyl carrier protein + Hexadecanoyl-phosphate (n-C16:0) in the cytosol. Acyl-(acyl carrier protein):phosphate acyltransferase (C16:0), encoded by WP_028855303.1.
- Glycerol 3-phosphate + Hexadecanoyl-phosphate (n-C16:0) → 1-hexadecanoyl-sn-glycerol 3-phosphate + H+ + Phosphate in the cytosol. Acyl-phosphate:glycerol-3-phosphate acyltransferase (C16:0), encoded by WP_028855651.1.
- 1-hexadecanoyl-sn-glycerol 3-phosphate + Palmitoyl-ACP (n-C16:0ACP) → Acyl carrier protein + 1,2-dihexadecanoyl-sn-glycerol 3-phosphate in the cytosol. 1-hexadecanoyl-sn-glycerol 3-phosphate O-acyltransferase (n-C16:0) (EC 2.3.1.51), encoded by WP_028857512.1.
- CTP + H+ + 1,2-dihexadecanoyl-sn-glycerol 3-phosphate → CDP-1,2-dihexadecanoylglycerol + Diphosphate in the cytosol. CDP-diacylglycerol synthetase (n-C16:0) (EC 2.7.7.41), encoded by WP_028856223.1 or WP_028856658.1.
- CDP-1,2-dihexadecanoylglycerol + Glycerol 3-phosphate → CMP + H+ + Phosphatidylglycerophosphate (dihexadecanoyl, n-C16:0) in the cytosol. Phosphatidylglycerol synthase (n-C16:0) (EC 2.7.8.5), encoded by WP_028855646.1.
- H2O + Phosphatidylglycerophosphate (dihexadecanoyl, n-C16:0) → Phosphatidylglycerol (dihexadecanoyl, n-C16:0) + Phosphate in the cytosol. Phosphatidylglycerol phosphate phosphatase (n-C16:0) (EC 3.1.3.27), encoded by WP_028855198.1.
- CDP-1,2-dihexadecanoylglycerol + L-Serine → CMP + H+ + Phosphatidylserine (dihexadecanoyl, n-C16:0) in the cytosol. Phosphatidylserine syntase (n-C16:0) (EC 2.7.8.8), encoded by WP_037029279.1.
- H+ + Phosphatidylserine (dihexadecanoyl, n-C16:0) → CO2 + Phosphatidylethanolamine (dihexadecanoyl, n-C16:0) in the cytosol. Phosphatidylserine decarboxylase (n-C16:0) (EC 4.1.1.65), encoded by WP_028857559.1.
- H2O + 1,2-dihexadecanoyl-sn-glycerol 3-phosphate → 1,2-Diacyl-sn-glycerol (dihexadecanoyl, n-C16:0) + Phosphate in the cytosol. Phosphatidate phosphatase (n-C16:0) (EC 3.1.3.4), no gene assigned.
- 1,2-Diacyl-sn-glycerol (dihexadecanoyl, n-C16:0) + ATP → ADP + H+ + 1,2-dihexadecanoyl-sn-glycerol 3-phosphate in the cytosol. Diacylglycerol kinase (n-C16:0) (EC 2.7.1.107), encoded by WP_028856384.1.
- H2O + Hexadecanoyl-phosphate (n-C16:0) → 2 H+ + Hexadecanoate (n-C16:0) + Phosphate in the cytosol. Acylphosphatase (C16:0), encoded by WP_028856118.1.
- 2-Acyl-sn-glycero-3-phosphoethanolamine (n-C16:0) + ATP + Hexadecanoate (n-C16:0) → AMP + Phosphatidylethanolamine (dihexadecanoyl, n-C16:0) + Diphosphate in the cytosol. 2-acyl-glycerophospho-ethanolamine acyltransferase (n-C16:0) (EC 2.3.1.40), encoded by WP_028857302.1.
- H+ + Cis-hexadec-9-enoyl-[acyl-carrier protein] (n-C16:1) + Phosphate → Acyl carrier protein + Hexadecanoyl-phosphate (n-C16:1) in the cytosol. Acyl-(acyl carrier protein):phosphate acyltransferase (C16:1), encoded by WP_028855303.1.
- Glycerol 3-phosphate + Hexadecanoyl-phosphate (n-C16:1) → 1-hexadec-9-enoyl-sn-glycerol 3-phosphate + H+ + Phosphate in the cytosol. Acyl-phosphate:glycerol-3-phosphate acyltransferase (C16:1), encoded by WP_028855651.1.
- 1-hexadec-9-enoyl-sn-glycerol 3-phosphate + Cis-hexadec-9-enoyl-[acyl-carrier protein] (n-C16:1) → Acyl carrier protein + 1,2-dihexadec-9-enoyl-sn-glycerol 3-phosphate in the cytosol. 1-hexadec-7-enoyl-sn-glycerol 3-phosphate O-acyltransferase (n-C16:1) (EC 2.3.1.51), encoded by WP_028857512.1.
- CTP + H+ + 1,2-dihexadec-9-enoyl-sn-glycerol 3-phosphate → CDP-1,2-dihexadec-9-enoylglycerol + Diphosphate in the cytosol. CDP-diacylglycerol synthetase (n-C16:1) (EC 2.7.7.41), encoded by WP_028856223.1 or WP_028856658.1.
- CDP-1,2-dihexadec-9-enoylglycerol + Glycerol 3-phosphate → CMP + H+ + Phosphatidylglycerophosphate (dihexadec-9-enoyl, n-C16:1) in the cytosol. Phosphatidylglycerol synthase (n-C16:1) (EC 2.7.8.5), encoded by WP_028855646.1.
- H2O + Phosphatidylglycerophosphate (dihexadec-9-enoyl, n-C16:1) → Phosphatidylglycerol (dihexadec-9-enoyl, n-C16:1) + Phosphate in the cytosol. Phosphatidylglycerol phosphate phosphatase (n-C16:1) (EC 3.1.3.27), encoded by WP_028855198.1.
- CDP-1,2-dihexadec-9-enoylglycerol + L-Serine → CMP + H+ + Phosphatidylserine (dihexadec-9-enoyl, n-C16:1) in the cytosol. Phosphatidylserine syntase (n-C16:1) (EC 2.7.8.8), encoded by WP_037029279.1.
- H+ + Phosphatidylserine (dihexadec-9-enoyl, n-C16:1) → CO2 + Phosphatidylethanolamine (dihexadec-9enoyl, n-C16:1) in the cytosol. Phosphatidylserine decarboxylase (n-C16:1) (EC 4.1.1.65), encoded by WP_028857559.1.
- H2O + Hexadecanoyl-phosphate (n-C16:1) → 2 H+ + Hexadecenoate (n-C16:1) + Phosphate in the cytosol. Acylphosphatase (C16:1), encoded by WP_028856118.1.
- H+ + Octadecanoyl-ACP (n-C18:0ACP) + Phosphate → Acyl carrier protein + Octadecanoyl-phosphate (n-C18:0) in the cytosol. Acyl-(acyl carrier protein):phosphate acyltransferase (C18:0), encoded by WP_028855303.1.
- Glycerol 3-phosphate + Octadecanoyl-phosphate (n-C18:0) → 1-octadecanoyl-sn-glycerol 3-phosphate + H+ + Phosphate in the cytosol. Acyl-phosphate:glycerol-3-phosphate acyltransferase (C18:0), encoded by WP_028855651.1.
- 1-octadecanoyl-sn-glycerol 3-phosphate + Octadecanoyl-ACP (n-C18:0ACP) → Acyl carrier protein + 1,2-dioctadecanoyl-sn-glycerol 3-phosphate in the cytosol. 1-octadecanoyl-sn-glycerol 3-phosphate O-acyltransferase (n-C18:0) (EC 2.3.1.51), encoded by WP_028857512.1.
- CTP + H+ + 1,2-dioctadecanoyl-sn-glycerol 3-phosphate → CDP-1,2-dioctadecanoylglycerol + Diphosphate in the cytosol. CDP-diacylglycerol synthetase (n-C18:0) (EC 2.7.7.41), encoded by WP_028856223.1 or WP_028856658.1.
- CDP-1,2-dioctadecanoylglycerol + Glycerol 3-phosphate → CMP + H+ + Phosphatidylglycerophosphate (dioctadecanoyl, n-C18:0) in the cytosol. Phosphatidylglycerol synthase (n-C18:0) (EC 2.7.8.5), encoded by WP_028855646.1.
- H2O + Phosphatidylglycerophosphate (dioctadecanoyl, n-C18:0) → Phosphatidylglycerol (dioctadecanoyl, n-C18:0) + Phosphate in the cytosol. Phosphatidylglycerol phosphate phosphatase (n-C18:0) (EC 3.1.3.27), encoded by WP_028855198.1.
- CDP-1,2-dioctadecanoylglycerol + L-Serine → CMP + H+ + Phosphatidylserine (dioctadecanoyl, n-C18:0) in the cytosol. Phosphatidylserine syntase (n-C18:0) (EC 2.7.8.8), encoded by WP_037029279.1.
- H+ + Phosphatidylserine (dioctadecanoyl, n-C18:0) → CO2 + Phosphatidylethanolamine (dioctadecanoyl, n-C18:0) in the cytosol. Phosphatidylserine decarboxylase (n-C18:0) (EC 4.1.1.65), encoded by WP_028857559.1.
- H2O + Octadecanoyl-phosphate (n-C18:0) → 2 H+ + Octadecanoate (n-C18:0) + Phosphate in the cytosol. Acylphosphatase (C18:0), encoded by WP_028856118.1.
- 2-Acyl-sn-glycero-3-phosphoethanolamine (n-C18:0) + ATP + Octadecanoate (n-C18:0) → AMP + Phosphatidylethanolamine (dioctadecanoyl, n-C18:0) + Diphosphate in the cytosol. 2-acyl-glycerophospho-ethanolamine acyltransferase (n-C18:0) (EC 2.3.1.40), encoded by WP_028857302.1.
- H+ + Cis-octadec-11-enoyl-[acyl-carrier protein] (n-C18:1) + Phosphate → Acyl carrier protein + Octadecanoyl-phosphate (n-C18:1) in the cytosol. Acyl-(acyl carrier protein):phosphate acyltransferase (C18:1), encoded by WP_028855303.1.
- Glycerol 3-phosphate + Octadecanoyl-phosphate (n-C18:1) → 1-octadec-11-enoyl-sn-glycerol 3-phosphate + H+ + Phosphate in the cytosol. Acyl-phosphate:glycerol-3-phosphate acyltransferase (C18:1), encoded by WP_028855651.1.
- 1-octadec-11-enoyl-sn-glycerol 3-phosphate + Cis-octadec-11-enoyl-[acyl-carrier protein] (n-C18:1) → Acyl carrier protein + 1,2-dioctadec-11-enoyl-sn-glycerol 3-phosphate in the cytosol. 1-octadec-7-enoyl-sn-glycerol 3-phosphate O-acyltransferase (n-C18:1) (EC 2.3.1.51), encoded by WP_028857512.1.
- CTP + H+ + 1,2-dioctadec-11-enoyl-sn-glycerol 3-phosphate → CDP-1,2-dioctadec-11-enoylglycerol + Diphosphate in the cytosol. CDP-diacylglycerol synthetase (n-C18:1) (EC 2.7.7.41), encoded by WP_028856223.1 or WP_028856658.1.
- CDP-1,2-dioctadec-11-enoylglycerol + Glycerol 3-phosphate → CMP + H+ + Phosphatidylglycerophosphate (dioctadec-11-enoyl, n-C18:1) in the cytosol. Phosphatidylglycerol synthase (n-C18:1) (EC 2.7.8.5), encoded by WP_028855646.1.
- H2O + Phosphatidylglycerophosphate (dioctadec-11-enoyl, n-C18:1) → Phosphatidylglycerol (dioctadec-11-enoyl, n-C18:1) + Phosphate in the cytosol. Phosphatidylglycerol phosphate phosphatase (n-C18:1) (EC 3.1.3.27), encoded by WP_028855198.1.
- CDP-1,2-dioctadec-11-enoylglycerol + L-Serine → CMP + H+ + Phosphatidylserine (dioctadec-11-enoyl, n-C18:1) in the cytosol. Phosphatidylserine syntase (n-C18:1) (EC 2.7.8.8), encoded by WP_037029279.1.
- H+ + Phosphatidylserine (dioctadec-11-enoyl, n-C18:1) → CO2 + Phosphatidylethanolamine (dioctadec-11-enoyl, n-C18:1) in the cytosol. Phosphatidylserine decarboxylase (n-C18:1) (EC 4.1.1.65), encoded by WP_028857559.1.
- H2O + Octadecanoyl-phosphate (n-C18:1) → 2 H+ + Octadecenoate (n-C18:1) + Phosphate in the cytosol. Acylphosphatase (C18:1), encoded by WP_028856118.1.
- 1,2-Diacyl-sn-glycerol (ditetradecanoyl, n-C14:0) + ATP → ADP + H+ + 1,2-ditetradecanoyl-sn-glycerol 3-phosphate in the cytosol. Diacylglycerol kinase (n-C14:0), encoded by WP_028856384.1.
- 1,2-Diacyl-sn-glycerol (dioctadecanoyl, n-C18:0) + ATP → ADP + H+ + 1,2-dioctadecanoyl-sn-glycerol 3-phosphate in the cytosol. Diacylglycerol kinase (n-C18:0), encoded by WP_028856384.1.
- 1,2-Diacyl-sn-glycerol (dioctadec-11-enoyl, n-C18:1) + ATP → ADP + H+ + 1,2-dioctadec-11-enoyl-sn-glycerol 3-phosphate in the cytosol. Diacylglycerol kinase (n-C18:1), encoded by WP_028856384.1.
- Sn-Glycero-3-phosphocholine + H2O → Choline + Glycerol 3-phosphate + H+ in the cytosol. Glycerophosphodiester phosphodiesterase (Glycerophosphocholine) (EC 3.1.4.46), encoded by WP_028856057.1 or WP_028856578.1.
- Dodecanoyl-ACP (n-C12:0ACP) + Glycerol 3-phosphate → 1-dodecanoyl-sn-glycerol 3-phosphate + Acyl carrier protein in the cytosol. Glycerol-3-phosphate acyltransferase (C12:0) (EC 2.3.1.15), encoded by WP_028855303.1.
- Glycerol 3-phosphate + Myristoyl-ACP (n-C14:0ACP) → 1-tetradecanoyl-sn-glycerol 3-phosphate + Acyl carrier protein in the cytosol. Glycerol-3-phosphate acyltransferase (C14:0) (EC 2.3.1.15), encoded by WP_028855303.1.
- Glycerol 3-phosphate + Palmitoyl-ACP (n-C16:0ACP) → 1-hexadecanoyl-sn-glycerol 3-phosphate + Acyl carrier protein in the cytosol. Glycerol-3-phosphate acyltransferase (C16:0) (EC 2.3.1.15), encoded by WP_028855303.1.
- Glycerol 3-phosphate + Cis-hexadec-9-enoyl-[acyl-carrier protein] (n-C16:1) → 1-hexadec-9-enoyl-sn-glycerol 3-phosphate + Acyl carrier protein in the cytosol. Glycerol-3-phosphate acyltransferase (C16:1) (EC 2.3.1.15), encoded by WP_028855303.1.
- Glycerol 3-phosphate + Octadecanoyl-ACP (n-C18:0ACP) → 1-octadecanoyl-sn-glycerol 3-phosphate + Acyl carrier protein in the cytosol. Glycerol-3-phosphate acyltransferase (C18:0) (EC 2.3.1.15), encoded by WP_028855303.1.
- Glycerol 3-phosphate + Cis-octadec-11-enoyl-[acyl-carrier protein] (n-C18:1) → 1-octadec-11-enoyl-sn-glycerol 3-phosphate + Acyl carrier protein in the cytosol. Glycerol-3-phosphate acyltransferase (C18:1) (EC 2.3.1.15), encoded by WP_028855303.1.
- Glycerol 3-phosphate + NAD+ ⇌ Dihydroxyacetone phosphate + H+ + NADH in the cytosol. Glycerol-3-phosphate dehydrogenase (NAD) (EC 1.1.1.94), encoded by WP_028855652.1 or WP_028856573.1.
- Sn-Glycero-3-phosphocholine + H2O → Choline + Glycerol 3-phosphate + H+ in the periplasm. Glycerophosphodiester phosphodiesterase (Glycerophosphocholine) (EC 3.1.4.46), encoded by WP_028856578.1.
- Sn-Glycero-3-phosphoethanolamine + H2O → Ethanolamine + Glycerol 3-phosphate + H+ in the cytosol. Glycerophosphodiester phosphodiesterase (Glycerophosphoethanolamine) (EC 3.1.4.46), encoded by WP_028856057.1 or WP_028856578.1.
- Glycerophosphoserine + H2O → Glycerol 3-phosphate + H+ + L-Serine in the cytosol. Glycerophosphodiester phosphodiesterase (Glycerophosphoserine) (EC 3.1.4.46), encoded by WP_028856057.1 or WP_028856578.1.
- Glycerophosphoserine + H2O → Glycerol 3-phosphate + H+ + L-Serine in the periplasm. Glycerophosphodiester phosphodiesterase (Glycerophosphoserine) (EC 3.1.4.46), encoded by WP_028856578.1.
- Sn-Glycero-3-phospho-1-inositol + H2O → Glycerol 3-phosphate + H+ + Myo-Inositol in the cytosol. Glycerophosphodiester phosphodiesterase (Glycerophosphoinositol) (EC 3.1.4.44), encoded by WP_028856057.1 or WP_028856578.1.
- Sn-Glycero-3-phospho-1-inositol + H2O → Glycerol 3-phosphate + H+ + Myo-Inositol in the periplasm. Glycerophosphodiester phosphodiesterase (Glycerophosphoinositol) (EC 3.1.4.44), encoded by WP_028856578.1.
- 2-Acyl-sn-glycero-3-phosphoglycerol (n-C12:0) + H2O → Dodecanoate (n-C12:0) + Glycerophosphoglycerol + H+ in the cytosol. Lysophospholipase L2 (2-acylglycerophosphoglycerol, n-C12:0), no gene assigned.
- Glycerophosphoglycerol + H2O → Glycerol + Glycerol 3-phosphate + H+ in the cytosol. Glycerophosphodiester phosphodiesterase (Glycerophosphoglycerol) (EC 3.1.4.46), encoded by WP_028856057.1 or WP_028856578.1.
- H2O + 1,2-dioctadec-11-enoyl-sn-glycerol 3-phosphate → 1,2-Diacyl-sn-glycerol (dioctadec-11-enoyl, n-C18:1) + Phosphate in the periplasm. Phosphatidate phosphatase (periplasmic, n-C18:1), no gene assigned.
- H2O + Phosphatidylglycerophosphate (didodecanoyl, n-C12:0) → Phosphatidylglycerol (didodecanoyl, n-C12:0) + Phosphate in the periplasm. Phosphatidylglycerol phosphate phosphatase (periplasm, n-C14:0) (EC 3.1.3.27), encoded by WP_028855198.1.
- H2O + Phosphatidylglycerol (didodecanoyl, n-C12:0) → 2-Acyl-sn-glycero-3-phosphoglycerol (n-C12:0) + Dodecanoate (n-C12:0) + H+ in the periplasm. Phospholipase A1 (phosphatidylglycerol, n-C12:0) (periplasm), no gene assigned.
- H2O + Phosphatidylglycerol (didodecanoyl, n-C12:0) → 1-Acyl-sn-glycero-3-phosphoglycerol (n-C12:0) + Dodecanoate (n-C12:0) + H+ in the periplasm. Phospholipase A2 (phosphatidylglycerol, n-C12:0) (periplasm), no gene assigned.
- 1-Acyl-sn-glycero-3-phosphoglycerol (n-C12:0) + H2O → Dodecanoate (n-C12:0) + Glycerophosphoglycerol + H+ in the periplasm. Lysophospholipase L1 (2-acylglycerophosphoglycerol, n-C12:0) (periplasm), encoded by WP_051251727.1.
- Glycerophosphoglycerol + H2O → Glycerol + Glycerol 3-phosphate + H+ in the periplasm. Glycerophosphodiester phosphodiesterase (Glycerophosphoglycerol) (EC 3.1.4.46), encoded by WP_028856578.1.
- 2 Phosphatidylglycerol (ditetradecanoyl, n-C14:0) ⇌ Cardiolipin (tetratetradecanoyl, n-C14:0) + Glycerol in the periplasm. Cardiolipin synthase (periplasmic, n-C14:0), no gene assigned.
- Cardiolipin (tetratetradecanoyl, n-C14:0) + H2O → H+ + 1,2-ditetradecanoyl-sn-glycerol 3-phosphate + Phosphatidylglycerol (ditetradecanoyl, n-C14:0) in the periplasm. Cardiolipin hydrolase (periplasm, n-C14:0), no gene assigned.
- H2O + 1,2-ditetradecanoyl-sn-glycerol 3-phosphate → 1,2-Diacyl-sn-glycerol (ditetradecanoyl, n-C14:0) + Phosphate in the periplasm. Phosphatidate phosphatase (periplasmic, n-C14:0), no gene assigned.
- H2O + 1,2-ditetradecanoyl-sn-glycerol 3-phosphate → 1-tetradecanoyl-sn-glycerol 3-phosphate + H+ + Tetradecanoate (n-C14:0) in the periplasm. Phospholipase A2 (phosphatidate, n-C14:0) (periplasm) (EC 3.1.1.4), no gene assigned.
- 1-tetradecanoyl-sn-glycerol 3-phosphate + H2O → Glycerol 3-phosphate + H+ + Tetradecanoate (n-C14:0) in the periplasm. Lysophospholipase L1 (2-acylglycerophosphotidate, n-C14:0) (periplasm) (EC 3.1.1.5), encoded by WP_051251727.1.
- H2O + Phosphatidylglycerol (ditetradecanoyl, n-C14:0) → 1-Acyl-sn-glycero-3-phosphoglycerol (n-C14:0) + H+ + Tetradecanoate (n-C14:0) in the periplasm. Phospholipase A2 (phosphatidylglycerol, n-C14:0) (periplasm), no gene assigned.
- 1-Acyl-sn-glycero-3-phosphoglycerol (n-C14:0) + H2O → Glycerophosphoglycerol + H+ + Tetradecanoate (n-C14:0) in the periplasm. Lysophospholipase L1 (2-acylglycerophosphoglycerol, n-C14:0) (periplasm), encoded by WP_051251727.1.
- 2 Phosphatidylglycerol (dioctadecanoyl, n-C18:0) ⇌ Cardiolipin (tetraoctadecanoyl, n-C18:0) + Glycerol in the periplasm. Cardiolipin synthase (periplasmic, n-C18:0), no gene assigned.
- Cardiolipin (tetraoctadecanoyl, n-C18:0) + H2O → H+ + 1,2-dioctadecanoyl-sn-glycerol 3-phosphate + Phosphatidylglycerol (dioctadecanoyl, n-C18:0) in the periplasm. Cardiolipin hydrolase (periplasm, n-C18:0), no gene assigned.
- H2O + 1,2-dioctadecanoyl-sn-glycerol 3-phosphate → 1,2-Diacyl-sn-glycerol (dioctadecanoyl, n-C18:0) + Phosphate in the periplasm. Phosphatidate phosphatase (periplasmic, n-C18:0), no gene assigned.
- H2O + 1,2-dioctadecanoyl-sn-glycerol 3-phosphate → 1-octadecanoyl-sn-glycerol 3-phosphate + H+ + Octadecanoate (n-C18:0) in the periplasm. Phospholipase A2 (phosphatidate, n-C18:0) (periplasm) (EC 3.1.1.4), no gene assigned.
- 1-octadecanoyl-sn-glycerol 3-phosphate + H2O → Glycerol 3-phosphate + H+ + Octadecanoate (n-C18:0) in the periplasm. Lysophospholipase L1 (2-acylglycerophosphotidate, n-C18:0) (periplasm) (EC 3.1.1.5), encoded by WP_051251727.1.
- H2O + Phosphatidylglycerol (dioctadecanoyl, n-C18:0) → 1-Acyl-sn-glycero-3-phosphoglycerol (n-C18:0) + H+ + Octadecanoate (n-C18:0) in the periplasm. Phospholipase A2 (phosphatidylglycerol, n-C18:0) (periplasm), no gene assigned.
- 1-Acyl-sn-glycero-3-phosphoglycerol (n-C18:0) + H2O → Glycerophosphoglycerol + H+ + Octadecanoate (n-C18:0) in the periplasm. Lysophospholipase L1 (2-acylglycerophosphoglycerol, n-C18:0) (periplasm), encoded by WP_051251727.1.
- H2O + Phosphatidylglycerophosphate (ditetradecanoyl, n-C14:0) → Phosphatidylglycerol (ditetradecanoyl, n-C14:0) + Phosphate in the periplasm. Phosphatidylglycerol phosphate phosphatase (periplasm, n-C14:0), encoded by WP_028855198.1.
- H2O + Phosphatidylglycerophosphate (ditetradec-7-enoyl, n-C14:1) → Phosphatidylglycerol (ditetradec-7-enoyl, n-C14:1) + Phosphate in the periplasm. Phosphatidylglycerol phosphate phosphatase (periplasm, n-C14:1), encoded by WP_028855198.1.
- H2O + Phosphatidylglycerol (ditetradec-7-enoyl, n-C14:1) → 1-Acyl-sn-glycero-3-phosphoglycerol (n-C14:1) + H+ + Tetradecenoate (n-C14:1) in the periplasm. Phospholipase A2 (phosphatidylglycerol, n-C14:1) (periplasm), no gene assigned.
- 1-Acyl-sn-glycero-3-phosphoglycerol (n-C14:1) + H2O → Glycerophosphoglycerol + H+ + Tetradecenoate (n-C14:1) in the periplasm. Lysophospholipase L1 (2-acylglycerophosphoglycerol, n-C14:1) (periplasm), encoded by WP_051251727.1.
- H2O + Phosphatidylglycerophosphate (dihexadecanoyl, n-C16:0) → Phosphatidylglycerol (dihexadecanoyl, n-C16:0) + Phosphate in the periplasm. Phosphatidylglycerol phosphate phosphatase (periplasm, n-C16:0) (EC 3.1.3.27), encoded by WP_028855198.1.
- H2O + Phosphatidylglycerol (dihexadecanoyl, n-C16:0) → 1-Acyl-sn-glycero-3-phosphoglycerol (n-C16:0) + H+ + Hexadecanoate (n-C16:0) in the periplasm. Phospholipase A2 (phosphatidylglycerol, n-C16:0) (periplasm), no gene assigned.
- 1-Acyl-sn-glycero-3-phosphoglycerol (n-C16:0) + H2O → Glycerophosphoglycerol + H+ + Hexadecanoate (n-C16:0) in the periplasm. Lysophospholipase L1 (2-acylglycerophosphoglycerol, n-C16:0) (periplasm), encoded by WP_051251727.1.
- H2O + Phosphatidylglycerophosphate (dihexadec-9-enoyl, n-C16:1) → Phosphatidylglycerol (dihexadec-9-enoyl, n-C16:1) + Phosphate in the periplasm. Phosphatidylglycerol phosphate phosphatase (periplasm, n-C16:1) (EC 3.1.3.27), encoded by WP_028855198.1.
- H2O + Phosphatidylglycerol (dihexadec-9-enoyl, n-C16:1) → 1-Acyl-sn-glycero-3-phosphoglycerol (n-C16:1) + H+ + Hexadecenoate (n-C16:1) in the periplasm. Phospholipase A2 (phosphatidylglycerol, n-C16:1) (periplasm), no gene assigned.
- 1-Acyl-sn-glycero-3-phosphoglycerol (n-C16:1) + H2O → Glycerophosphoglycerol + H+ + Hexadecenoate (n-C16:1) in the periplasm. Lysophospholipase L1 (2-acylglycerophosphoglycerol, n-C16:1) (periplasm), encoded by WP_051251727.1.
- H2O + Phosphatidylglycerophosphate (dioctadecanoyl, n-C18:0) → Phosphatidylglycerol (dioctadecanoyl, n-C18:0) + Phosphate in the periplasm. Phosphatidylglycerol phosphate phosphatase (periplasm, n-C18:0) (EC 3.1.3.27), encoded by WP_028855198.1.
- H2O + Phosphatidylglycerophosphate (dioctadec-11-enoyl, n-C18:1) → Phosphatidylglycerol (dioctadec-11-enoyl, n-C18:1) + Phosphate in the periplasm. Phosphatidylglycerol phosphate phosphatase (periplasm, n-C18:1) (EC 3.1.3.27), encoded by WP_028855198.1.
- H2O + Phosphatidylglycerol (dioctadec-11-enoyl, n-C18:1) → 1-Acyl-sn-glycero-3-phosphoglycerol (n-C18:1) + H+ + Octadecenoate (n-C18:1) in the periplasm. Phospholipase A2 (phosphatidylglycerol, n-C18:1) (periplasm), no gene assigned.
- 1-Acyl-sn-glycero-3-phosphoglycerol (n-C18:1) + H2O → Glycerophosphoglycerol + H+ + Octadecenoate (n-C18:1) in the periplasm. Lysophospholipase L1 (2-acylglycerophosphoglycerol, n-C18:1) (periplasm), encoded by WP_051251727.1.
- H2O + Phosphatidylethanolamine (ditetradec-7-enoyl, n-C14:1) → 2-Acyl-sn-glycero-3-phosphoethanolamine (n-C14:1) + H+ + Tetradecenoate (n-C14:1) in the periplasm. Phospholipase A1 (phosphatidylethanolamine, n-C14:1) (periplasm), no gene assigned.
- H2O + 1,2-didodecanoyl-sn-glycerol 3-phosphate → 1-dodecanoyl-sn-glycerol 3-phosphate + Dodecanoate (n-C12:0) + H+ in the periplasm. Phospholipase A2 (phosphatidate, n-C12:0) (periplasm) (EC 3.1.1.4), no gene assigned.
- 1-dodecanoyl-sn-glycerol 3-phosphate + H2O → Dodecanoate (n-C12:0) + Glycerol 3-phosphate + H+ in the periplasm. Lysophospholipase L1 (2-acylglycerophosphotidate, n-C12:0) (periplasm) (EC 3.1.1.5), encoded by WP_051251727.1.
- H2O + 1,2-ditetradec-7-enoyl-sn-glycerol 3-phosphate → 1-tetradec-7-enoyl-sn-glycerol 3-phosphate + H+ + Tetradecenoate (n-C14:1) in the periplasm. Phospholipase A2 (phosphatidate, n-C14:1) (periplasm) (EC 3.1.1.4), no gene assigned.
- 1-tetradec-7-enoyl-sn-glycerol 3-phosphate + H2O → Glycerol 3-phosphate + H+ + Tetradecenoate (n-C14:1) in the periplasm. Lysophospholipase L1 (2-acylglycerophosphotidate, n-C14:1) (periplasm) (EC 3.1.1.5), encoded by WP_051251727.1.
- H2O + 1,2-dihexadecanoyl-sn-glycerol 3-phosphate → 1-hexadecanoyl-sn-glycerol 3-phosphate + H+ + Hexadecanoate (n-C16:0) in the periplasm. Phospholipase A2 (phosphatidate, n-C16:0) (periplasm) (EC 3.1.1.4), no gene assigned.
- 1-hexadecanoyl-sn-glycerol 3-phosphate + H2O → Glycerol 3-phosphate + H+ + Hexadecanoate (n-C16:0) in the periplasm. Lysophospholipase L1 (2-acylglycerophosphotidate, n-C16:0) (periplasm) (EC 3.1.1.5), encoded by WP_051251727.1.
- H2O + 1,2-dihexadec-9-enoyl-sn-glycerol 3-phosphate → 1-hexadec-9-enoyl-sn-glycerol 3-phosphate + H+ + Hexadecenoate (n-C16:1) in the periplasm. Phospholipase A2 (phosphatidate, n-C16:1) (periplasm), no gene assigned.
- 1-hexadec-9-enoyl-sn-glycerol 3-phosphate + H2O → Glycerol 3-phosphate + H+ + Hexadecenoate (n-C16:1) in the periplasm. Lysophospholipase L1 (2-acylglycerophosphotidate, n-C16:1) (periplasm), encoded by WP_051251727.1.
- H2O + Phosphatidylethanolamine (didodecanoyl, n-C12:0) → 1-Acyl-sn-glycero-3-phosphoethanolamine (n-C12:0) + Dodecanoate (n-C12:0) + H+ in the periplasm. Phospholipase A2 (phosphatidylethanolamine, n-C12:0) (periplasm), no gene assigned.
- 1-Acyl-sn-glycero-3-phosphoethanolamine (n-C12:0) + H2O → Dodecanoate (n-C12:0) + Sn-Glycero-3-phosphoethanolamine + H+ in the periplasm. Lysophospholipase L1 (2-acylglycerophosphoethanolamine, n-C12:0) (periplasm), encoded by WP_051251727.1.
- Sn-Glycero-3-phosphoethanolamine + H2O → Ethanolamine + Glycerol 3-phosphate + H+ in the periplasm. Glycerophosphodiester phosphodiesterase (Glycerophosphoethanolamine) (EC 3.1.4.46), encoded by WP_028856578.1.
- H2O + Phosphatidylethanolamine (ditetradecanoyl, n-C14:0) → 1-Acyl-sn-glycero-3-phosphoethanolamine (n-C14:0) + H+ + Tetradecanoate (n-C14:0) in the periplasm. Phospholipase A2 (phosphatidylethanolamine, n-C14:0) (periplasm), no gene assigned.
- 1-Acyl-sn-glycero-3-phosphoethanolamine (n-C14:0) + H2O → Sn-Glycero-3-phosphoethanolamine + H+ + Tetradecanoate (n-C14:0) in the periplasm. Lysophospholipase L1 (2-acylglycerophosphoethanolamine, n-C14:0) (periplasm), encoded by WP_051251727.1.
- H2O + Phosphatidylethanolamine (dihexadecanoyl, n-C16:0) → 1-Acyl-sn-glycero-3-phosphoethanolamine (n-C16:0) + H+ + Hexadecanoate (n-C16:0) in the periplasm. Phospholipase A2 (phosphatidylethanolamine, n-C16:0) (periplasm), no gene assigned.
- 1-Acyl-sn-glycero-3-phosphoethanolamine (n-C16:0) + H2O → Sn-Glycero-3-phosphoethanolamine + H+ + Hexadecanoate (n-C16:0) in the periplasm. Lysophospholipase L1 (2-acylglycerophosphoethanolamine, n-C16:0) (periplasm), encoded by WP_051251727.1.
- H2O + Phosphatidylethanolamine (dihexadec-9enoyl, n-C16:1) → 1-Acyl-sn-glycero-3-phosphoethanolamine (n-C16:1) + H+ + Hexadecenoate (n-C16:1) in the periplasm. Phospholipase A2 (phosphatidylethanolamine, n-C16:1) (periplasm), no gene assigned.
- 1-Acyl-sn-glycero-3-phosphoethanolamine (n-C16:1) + H2O → Sn-Glycero-3-phosphoethanolamine + H+ + Hexadecenoate (n-C16:1) in the periplasm. Lysophospholipase L1 (2-acylglycerophosphoethanolamine, n-C16:1) (periplasm), encoded by WP_051251727.1.
- H2O + Phosphatidylethanolamine (dioctadecanoyl, n-C18:0) → 1-Acyl-sn-glycero-3-phosphoethanolamine (n-C18:0) + H+ + Octadecanoate (n-C18:0) in the periplasm. Phospholipase A2 (phosphatidylethanolamine, n-C18:0) (periplasm), no gene assigned.
- 1-Acyl-sn-glycero-3-phosphoethanolamine (n-C18:0) + H2O → Sn-Glycero-3-phosphoethanolamine + H+ + Octadecanoate (n-C18:0) in the periplasm. Lysophospholipase L1 (2-acylglycerophosphoethanolamine, n-C18:0) (periplasm), encoded by WP_051251727.1.
- H2O + Phosphatidylethanolamine (dioctadec-11-enoyl, n-C18:1) → 1-Acyl-sn-glycero-3-phosphoethanolamine (n-C18:1) + H+ + Octadecenoate (n-C18:1) in the periplasm. Phospholipase A2 (phosphatidylethanolamine, n-C18:1) (periplasm), no gene assigned.
- 1-Acyl-sn-glycero-3-phosphoethanolamine (n-C18:1) + H2O → Sn-Glycero-3-phosphoethanolamine + H+ + Octadecenoate (n-C18:1) in the periplasm. Lysophospholipase L1 (2-acylglycerophosphoethanolamine, n-C18:1) (periplasm), encoded by WP_051251727.1.